Gut microbiome atlas model msp_0883: Galactose metabolism
Organism: [Clostridium] spiroforme (metagenomic species pangenome msp_0883)
24 reactions.
The model file names no subsystems; reactions are grouped by the subsystem or pathway that their identifiers have in BiGG, VMH, KEGG or MetaCyc, so a group may be only a fragment of its pathway.

1. UDPglucose 4-epimerase (rxn00214), EC 5.1.3.2
   UDP-glucose ⇌ UDP-galactose  (cytosol)

2. UDPglucose:alpha-D-galactose-1-phosphate uridylyltransferase (rxn00701), EC 2.7.7.12
   UDP-glucose + D-Galactose 1-phosphate ⇌ UDP-galactose + Glucose-1-phosphate  (cytosol)

3. Galactosylglycerol galactohydrolase (rxn00819), EC 3.2.1.22
   H2O + Galactosylglycerol → Glycerol + Galactose  (cytosol)

4. D-Galactose:NAD+ 1-oxidoreductase (rxn11551), EC 1.1.1.21
   NADH + H+ + Galactose ⇌ NAD + Dulcose  (cytosol)

5. Protein-N(pai)-phosphohistidine:sugar N(pai)-phosphotransferase (rxn06934), EC 2.7.1.69
   H+ + Dulcose + Protein N-pros-phosphohistidine → Galactitol 1-phosphate + Protein histidine  (cytosol)

6. D-Galactose:NADP+ 1-oxidoreductase (rxn11552), EC 1.1.1.21
   NADPH + H+ + Galactose ⇌ NADP + Dulcose  (cytosol)

7. 1-alpha-D-Galactosyl-myo-inositol galactohydrolase (rxn00890), EC 3.2.1.22
   H2O + Galactinol → Galactose + L-Inositol  (cytosol)

8. Epimelibiose galactohydrolase (rxn00977), EC 3.2.1.22
   H2O + Epimelibiose → Galactose + D-Mannose  (cytosol)

9. Melibiitol galactohydrolase (rxn02093), EC 3.2.1.22
   H2O + Melibiitol → Galactose + Sorbitol  (cytosol)

10. ATP:D-tagatose-6-phosphate 1-phosphotransferase (rxn02314), EC 2.7.1.11, 2.7.1.144, 2.7.1.145, 2.7.1.56
   ATP + D-Tagatose 6-phosphate → ADP + D-Tagatose 1,6-biphosphate  (cytosol)

11. D-Tagatose 1,6-bisphosphate triosephosphate lyase (rxn00787), EC 4.1.2.40
   D-Tagatose 1,6-biphosphate ⇌ Glycerone-phosphate + Glyceraldehyde3-phosphate  (cytosol)

12. ITP:D-Tagatose 6-phosphate 1-phosphotransferase (rxn02317), EC 2.7.1.11
   ITP + D-Tagatose 6-phosphate ⇌ IDP + D-Tagatose 1,6-biphosphate  (cytosol)

13. CTP:D-Tagatose 6-phosphate 1-phosphotransferase (rxn02315), EC 2.7.1.11
   CTP + D-Tagatose 6-phosphate → CDP + D-Tagatose 1,6-biphosphate  (cytosol)

14. UTP:D-Tagatose 6-phosphate 1-phosphotransferase (rxn02316), EC 2.7.1.11
   UTP + D-Tagatose 6-phosphate → UDP + D-Tagatose 1,6-biphosphate  (cytosol)

15. a-galactosidase (stachyose) (rxn02596), EC 3.2.1.22
   H2O + Stachyose → Galactose + Melitose  (cytosol)

16. Raffinose galactohydrolase (rxn00818), EC 3.2.1.22
   H2O + Melitose → Sucrose + Galactose  (cytosol)

17. alpha-D-Glucoside glucohydrolase (rxn00575), EC 3.2.1.20, 3.2.1.26, 3.2.1.48
   H2O + Sucrose → D-Glucose + D-Fructose  (cytosol)

18. Raffinose fructohydrolase (rxn01737), EC 3.2.1.26
   H2O + Melitose → D-Fructose + Melibiose  (cytosol)

19. alpha-D-Glucoside glucohydrolase (rxn00817), EC 3.2.1.20, 3.2.1.22
   H2O + Melibiose → D-Glucose + Galactose  (cytosol)

20. Stachyose fructohydrolase (rxn02597), EC 3.2.1.26
   H2O + Stachyose → D-Fructose + Manninotriose  (cytosol)

21. rxn03838, EC 3.2.1.22
   H2O + Manninotriose → Galactose + Melibiose  (cytosol)

22. Protein-N(pai)-phosphohistidine:sugar N(pai)-phosphotransferase (rxn06677), EC 2.7.1.69
   H+ + LACT + Protein N-pros-phosphohistidine → Lactose-6-phosphate + Protein histidine  (cytosol)

23. Protein-N(pai)-phosphohistidine:N-Acetyl-D-galactosamine (rxn11878), EC 2.7.1.69
   H+ + N-Acetyl-D-chondrosamine + Protein N-pros-phosphohistidine → N-Acetyl-D-galactosamine 6-phosphate + Protein histidine  (cytosol)

24. Protein-N(pai)-phosphohistidine:D-Galactosamine (rxn11879), EC 2.7.1.69
   H+ + D-Chondrosamine + Protein N-pros-phosphohistidine → D-Galactosamine 6-phosphate + Protein histidine  (cytosol)